Pathway: Vitamin B6 metabolism - Babylonia areolata (ivory shell)
KEGG pathway barl00750
Organism: Babylonia areolata (ivory shell) (Eukaryotes > Animals > other Protostomes > Mollusks)
Derived from the reference map by orthology, which does not show that the pathway is active here.
Only part of this genome's gene assignments is listed here.
Class: Metabolism > Metabolism of cofactors and vitamins

Reactions:
* 2-Oxo-3-hydroxy-4-phosphobutanoate <=> O-Phospho-4-hydroxy-L-threonine. O-Phospho-4-hydroxy-L-threonine + 2-Oxoglutarate <=> 2-Oxo-3-hydroxy-4-phosphobutanoate + L-Glutamate (R05085, EC 2.6.1.52). Catalysed by phosphoserine aminotransferase: 143277919.
* D-Ribose 5-phosphate + D-Glyceraldehyde 3-phosphate + L-Glutamine => Pyridoxal phosphate. D-Ribose 5-phosphate + D-Glyceraldehyde 3-phosphate + L-Glutamine <=> Pyridoxal phosphate + L-Glutamate + 3 H2O + Orthophosphate (R10089, EC 4.3.3.6). Catalysed by pyridoxal 5'-phosphate synthase pdxS subunit: 143286451; pyridoxal 5'-phosphate synthase pdxT subunit: 143286780.

Modules complete in this genome:
* Pyridoxal phosphate biosynthesis, R5P + glyceraldehyde-3P + glutamine => pyridoxal-P (M00916)
